Photosynthesis > photophosphorylation > photosystem I > assembly and maintenance
Chenopodium quinoa, MapMan bin assignment (MapMan store resource 546)

Identifier: 1.1.4.3
Parent bin: Photosynthesis > photophosphorylation > photosystem I
Child terms with annotated genes: Photosynthesis > photophosphorylation > photosystem I > assembly and maintenance > assembly factor (HCF101) (2); Photosynthesis > photophosphorylation > photosystem I > assembly and maintenance > assembly factor (PPD1) (2); Photosynthesis > photophosphorylation > photosystem I > assembly and maintenance > assembly factor (YCF3) (1); Photosynthesis > photophosphorylation > photosystem I > assembly and maintenance > assembly factor (YCF4) (2); Photosynthesis > photophosphorylation > photosystem I > assembly and maintenance > assembly factor (PYG7) (2); Photosynthesis > photophosphorylation > photosystem I > assembly and maintenance > assembly factor (Y3IP1) (2); Photosynthesis > photophosphorylation > photosystem I > assembly and maintenance > assembly factor (PSA2) (2); Photosynthesis > photophosphorylation > photosystem I > assembly and maintenance > assembly factor (PSA3) (2)

Photosynthesis > photophosphorylation > photosystem I > assembly and maintenance > assembly factor (HCF101) (2):
aur62033393-ra, aur62011020-ra

Photosynthesis > photophosphorylation > photosystem I > assembly and maintenance > assembly factor (PPD1) (2):
- aur62000427-ra
- aur62006773-ra

Photosynthesis > photophosphorylation > photosystem I > assembly and maintenance > assembly factor (YCF3) (1):
- yp_009380131.1

Photosynthesis > photophosphorylation > photosystem I > assembly and maintenance > assembly factor (YCF4) (2):
- yp_009380141.1
- aur62004684-ra

Photosynthesis > photophosphorylation > photosystem I > assembly and maintenance > assembly factor (PYG7) (2):
aur62013765-ra aur62023390-ra

Photosynthesis > photophosphorylation > photosystem I > assembly and maintenance > assembly factor (Y3IP1) (2):
aur62040994-ra, aur62042810-ra

Photosynthesis > photophosphorylation > photosystem I > assembly and maintenance > assembly factor (PSA2) (2):
- aur62000037-ra
- aur62019207-ra

Photosynthesis > photophosphorylation > photosystem I > assembly and maintenance > assembly factor (PSA3) (2):
aur62007841-ra aur62003035-ra
